Erythritol degradation in Novosphingobium lindaniclasticum LE124

Class: Carbohydrate metabolism. Proteins placed by automatic annotation (unreviewed entries).

Member: L-erythrulose-1-phosphate isomerase (EC 5.3.1.33). Genes: tpiA (L284_15710, T0IQP6)
  L-erythrulose 1-phosphate = D-erythrulose 4-phosphate [RHEA:49588]
